Cytoskeleton organisation > microtubular network
Setaria viridis, MapMan bin assignment (PLAZA 5.0)

Identifier: 20.1
Parent bin: Cytoskeleton organisation
Child terms with annotated genes: Cytoskeleton organisation > microtubular network > alpha-beta-Tubulin heterodimer (12); Cytoskeleton organisation > microtubular network > microtubule Tubulin heterodimer formation (18); Cytoskeleton organisation > microtubular network > Kinesin microtubule-based motor protein activities (53); Cytoskeleton organisation > microtubular network > microtubule dynamics (26)

Cytoskeleton organisation > microtubular network > alpha-beta-Tubulin heterodimer (12):
LOC117835746, LOC117836177, LOC117837289, LOC117837829, LOC117838531, LOC117840448, LOC117844871, LOC117850743, LOC117851794, LOC117853745, LOC117856123, Sevir.5G358100

Cytoskeleton organisation > microtubular network > microtubule Tubulin heterodimer formation (18):
LOC117838408, LOC117840341, LOC117842341, LOC117842801, LOC117842984, LOC117845257, LOC117848848, LOC117850277, LOC117851446, LOC117852182, LOC117857781, LOC117860131, LOC117861136, LOC117863711, LOC117864358, LOC117864776, LOC117865414, LOC117867087

Cytoskeleton organisation > microtubular network > Kinesin microtubule-based motor protein activities (53):
- LOC117833563 (kinesin-like protein KIN-14O)
- LOC117834070 (kinesin-like protein KIN-7L)
- LOC117834640 (kinesin-like protein KIN-14P)
- LOC117836189 (kinesin-like protein KIN-12C)
- LOC117836449 (kinesin-like protein KIN-7K, chloroplastic)
- LOC117837369 (kinesin-like protein KIN-UA)
- LOC117837650 (kinesin-like protein KIN-14F)
- LOC117837687 (kinesin-like protein KIN-4C)
- LOC117837699 (kinesin-like protein KIN-8B)
- LOC117837713 (kinesin-like protein KIN-6)
- LOC117837882 (kinesin-like protein KIN-12G)
- LOC117838023 (kinesin-like protein KIN-14E)
- LOC117839504 (kinesin-like protein KIN-5A)
- LOC117839899 (kinesin-like protein KIN-7D, chloroplastic)
- LOC117840430 (kinesin-like protein KIN-5B)
- LOC117841496 (kinesin-like protein KIN-10A)
- LOC117841902 (kinesin-like protein KIN-14D)
- LOC117844868 (kinesin-like protein KIN-12E)
- LOC117845080 (kinesin-like protein KIN-7I)
- LOC117846107 (kinesin-like protein KIN-4A)
- LOC117846633 (kinesin-like protein KIN-7J)
- LOC117846883 (kinesin-like protein KIN-14R)
- LOC117847348 (kinesin-like protein KIN-14J)
- LOC117847400 (kinesin-like protein KIN-14I)
- LOC117847968 (kinesin-like protein KIN-12F)
- LOC117848626 (kinesin-like protein KIN-14K)
- LOC117848651 (kinesin-like protein KIN-10B)
- LOC117848942 (kinesin-like protein KIN-14Q)
- LOC117849585 (kinesin-like protein KIN-5A)
- LOC117851046 (kinesin-like protein KIN-10C)
- LOC117851588 (kinesin-like protein KIN-14M)
- LOC117852274 (kinesin-like protein KIN-13B)
- LOC117852330 (kinesin-like protein KIN-UB)
- LOC117854027 (kinesin-like protein KIN-14L)
- LOC117854664 (kinesin-like protein KIN-13A)
- LOC117855613 (kinesin-like protein KIN-14A)
- LOC117856752 (kinesin-like protein KIN-14C)
- LOC117857832 (kinesin-like protein KIN-14B)
- LOC117857859 (kinesin-like protein KIN-7A)
- LOC117858089 (kinesin-like protein KIN-13B)
- LOC117859034 (kinesin-like protein KIN-8A)
- LOC117859552 (kinesin-like protein KIN-7H)
- LOC117859639 (kinesin-like protein KIN-1)
- LOC117860000 (kinesin-like protein KIN-5C)
- LOC117863160 (kinesin-like protein KIN-12G)
- LOC117864032 (kinesin-like protein KIN-7E, chloroplastic)
- LOC117864058 (kinesin-like protein KIN-14H)
- LOC117864270 (kinesin-like protein KIN-7C)
- LOC117864344 (kinesin-like protein KIN-14F)
- LOC117864421 (kinesin-like protein KIN-12A)
- LOC117865413 (kinesin-like protein KIN-13A)
- Sevir.2G000700
- Sevir.7G192900

Cytoskeleton organisation > microtubular network > microtubule dynamics (26):
LOC117833106, LOC117833324, LOC117833389, LOC117834183, LOC117836819, LOC117836854, LOC117837571, LOC117838633, LOC117844463, LOC117844561, LOC117844699, LOC117845098, LOC117846141, LOC117846354, LOC117846798, LOC117847378, LOC117852675, LOC117854689, LOC117857031, LOC117859169, LOC117861060, LOC117862576, LOC117863503, LOC117864902, Sevir.7G220700,
Sevir.8G050500
